A KEGG organism pathway
Organism: Streptomyces xanthii (Prokaryotes > Bacteria > Actinomycetota > Streptomyces)
Derived from the reference map by orthology, which does not show that the pathway is active here.

## Reactions
1-Hydroxymethylnaphthalene => 1-Naphthaldehyde. 1-Hydroxymethylnaphthalene + NAD+ <=> 1-Naphthaldehyde + NADH + H+ (R06917, EC 1.1.1.1). Catalysed by S-(hydroxymethyl)glutathione dehydrogenase / alcohol dehydrogenase: IAG42_25120; alcohol dehydrogenase, propanol-preferring: IAG42_31455, IAG42_01820.
(2-Naphthyl)methanol => 2-Naphthaldehyde. (2-Naphthyl)methanol + NAD+ <=> 2-Naphthaldehyde + NADH + H+ (R06927, EC 1.1.1.1). Catalysed by S-(hydroxymethyl)glutathione dehydrogenase / alcohol dehydrogenase: IAG42_25120; alcohol dehydrogenase, propanol-preferring: IAG42_31455, IAG42_01820.

## Compounds on the reference map, across all species
Catechol; Succinyl-CoA; 2,5-Dihydroxybenzoate; Salicylate; Naphthalene; (2-Naphthyl)methanol; 2,3-Dihydroxytoluene; Naphthalene-1,2-diol; 1-Hydroxy-2-naphthoate; cis-1,2-Dihydronaphthalene-1,2-diol; Salicylaldehyde; trans-o-Hydroxybenzylidenepyruvate; 2-Hydroxychromene-2-carboxylate; 4-Methylcatechol; 1-Methylnaphthalene; cis-1,2-Dihydroxy-1,2-dihydro-8-methylnaphthalene; 1,2-Dihydroxy-8-methylnaphthalene; 2-Hydroxy-8-methylchromene-2-carboxylate; 2-Hydroxy-3-methylbenzalpyruvate; 3-Methylsalicylaldehyde; 3-Methylsalicylate; 1-Hydroxymethylnaphthalene; 1-Naphthaldehyde; 1-Naphthoic acid; cis-1,2-Dihydroxy-1,2-dihydro-8-carboxynaphthalene; 1,2-Dihydroxy-8-carboxynaphthalene; 2-Carboxy-2-hydroxy-8-carboxychromene; 2-Hydroxy-3-carboxybenzalpyruvate; 3-Formylsalicylic acid; 2-Hydroxyisophthalic acid; 2-Methylnaphthalene; 2-Naphthaldehyde; 4-Formylsalicylic acid; 2-Naphthoic acid; cis-1,2-Dihydroxy-1,2-dihydro-7-methylnaphthalene; 4-Methylsalicylate; cis-1,2-Dihydroxy-1,2-dihydro-7-hydroxymethylnaphthalene; 1,2-Dihydroxy-7-hydroxymethylnaphthalene; 2-Hydroxy-7-hydroxymethylchromene-2-carboxylate; 2-Hydroxy-4-hydroxymethylbenzalpyruvate; 4-Hydroxymethylsalicylaldehyde; 4-Hydroxymethylsalicylate; 4-Hydroxymethylcatechol; 5,6,7,8-Tetrahydro-2-naphthoic acid; cis-2-Carboxycyclohexyl-acetic acid; Decahydro-2-naphthoic acid; Tetralin; 2-Naphtylmethylsuccinic acid; Naphthyl-2-methyl-succinyl-CoA; Naphthyl-2-methylene-succinyl-CoA; Naphthyl-2-hydroxymethyl-succinyl CoA; Naphthyl-2-oxomethyl-succinyl-CoA; 2-Naphthoyl-CoA; 1,6-Naphthalenedisulfonic acid; 2,6-Naphthalenedisulfonic acid; 1,2-Dihydroxynaphthalene-6-sulfonate; (Z)-4-(2-Hydroxy-5-sulfonatophenyl)-2-oxo-3-butenoate; 5-Sulfosalicylate; 1-Naphthalenesulfonic acid; 2-Naphthalenesulfonic acid

The pathway described above: Naphthalene degradation - Streptomyces xanthii
KEGG pathway sxn00626
Class: Metabolism > Xenobiotics biodegradation and metabolism

## Related pathways
Tyrosine metabolism; Benzoate degradation; Xylene degradation
